Pathway: Ubiquinone and other terpenoid-quinone biosynthesis - Bacillus haikouensis
KEGG pathway bhai00130
Organism: Bacillus haikouensis (Prokaryotes > Bacteria > Bacilli > Bacillus)
Genes are placed on KEGG's reference pathway by orthology. The organism may not use every step.
Class: Metabolism > Metabolism of cofactors and vitamins

Ubiquinone (UQ), also called coenzyme Q, and plastoquinone (PQ) are electron carriers in oxidative phosphorylation and photosynthesis, respectively. The quinoid nucleus of ubiquinone is derived from the shikimate pathway; 4-hydroxybenzoate is directly formed from chorismate in bacteria, while it can be formed from either chorismate or tyrosine in yeast. The following biosynthesis of terpenoid moiety involves reactions of prenylation, decarboxylation, and three hydroxylations alternating with three methylations. The order of these reactions are somewhat different between bacteria and yeast. Phylloquinone (vitamin K1), menaquinone (vitamin K2), and tocopherol (vitamin E) are fat-soluble vitamins. Phylloquinone is a compound present in all photosynthetic plants serving as a cofactor for photosystem I-mediated electron transport. Menaquinone is an obligatory component of the electron-transfer pathway in bacteria.

[Menaquinone biosynthesis, chorismate (+ polyprenyl-PP) => menaquinol (module M00116, complete in this genome)]
1) Chorismate <=> Isochorismate (R01717, EC 5.4.4.2). Catalysed by menaquinone-specific isochorismate synthase: KJK41_17445.
2) Isochorismate => 2-Succinyl-5-enolpyruvyl-6-hydroxy-3-cyclohexene-1-carboxylate. Isochorismate + 2-Oxoglutarate <=> 2-Succinyl-5-enolpyruvyl-6-hydroxy-3-cyclohexene-1-carboxylate + CO2 (R08165, EC 2.2.1.9). Catalysed by 2-succinyl-5-enolpyruvyl-6-hydroxy-3-cyclohexene-1-carboxylate synthase: menD (KJK41_17440).
3) 2-Succinyl-5-enolpyruvyl-6-hydroxy-3-cyclohexene-1-carboxylate => (1R,6R)-6-Hydroxy-2-succinylcyclohexa-2,4-diene-1-carboxylate. 2-Succinyl-5-enolpyruvyl-6-hydroxy-3-cyclohexene-1-carboxylate <=> (1R,6R)-6-Hydroxy-2-succinylcyclohexa-2,4-diene-1-carboxylate + Pyruvate (R08166, EC 4.2.99.20). Catalysed by 2-succinyl-6-hydroxy-2,4-cyclohexadiene-1-carboxylate synthase: menH (KJK41_17435).
4) (1R,6R)-6-Hydroxy-2-succinylcyclohexa-2,4-diene-1-carboxylate => 2-Succinylbenzoate. 2-Succinylbenzoate + H2O <=> (1R,6R)-6-Hydroxy-2-succinylcyclohexa-2,4-diene-1-carboxylate (R04031, EC 4.2.1.113). Catalysed by o-succinylbenzoate synthase: menC (KJK41_17420).
5) 2-Succinylbenzoate => 2-Succinylbenzoyl-CoA. ATP + 2-Succinylbenzoate + CoA <=> AMP + Diphosphate + 2-Succinylbenzoyl-CoA (R04030, EC 6.2.1.26). Catalysed by o-succinylbenzoate---CoA ligase: KJK41_17425.
6) 2-Succinylbenzoyl-CoA <=> 1,4-Dihydroxy-2-naphthoyl-CoA. 2-Succinylbenzoyl-CoA <=> 1,4-Dihydroxy-2-naphthoyl-CoA + H2O (R07263, EC 4.1.3.36). Catalysed by naphthoate synthase: menB (KJK41_17430).
7) 1,4-Dihydroxy-2-naphthoyl-CoA => 1,4-Dihydroxy-2-naphthoate. 1,4-Dihydroxy-2-naphthoyl-CoA + H2O <=> 1,4-Dihydroxy-2-naphthoate + CoA (R07262, EC 3.1.2.28). Catalysed by 1,4-dihydroxy-2-naphthoyl-CoA hydrolase: KJK41_17965.
8) 1,4-Dihydroxy-2-naphthoate + all-trans-Polyprenyl diphosphate => Demethylmenaquinol. all-trans-Polyprenyl diphosphate + 1,4-Dihydroxy-2-naphthoate <=> Demethylmenaquinol + Diphosphate + CO2 (R10757, EC 2.5.1.74). Catalysed by 1,4-dihydroxy-2-naphthoate polyprenyltransferase: KJK41_17450.
9) Demethylmenaquinol => Menaquinol. Demethylmenaquinol + S-Adenosyl-L-methionine <=> Menaquinol + S-Adenosyl-L-homocysteine (R09736, EC 2.1.1.163). Catalysed by demethylmenaquinone methyltransferase / 2-methoxy-6-polyprenyl-1,4-benzoquinol methylase: KJK41_14310.

[Further reactions]
  2-Methoxy-6-all-trans-polyprenyl-1,4-benzoquinol => 5-Methoxy-2-methyl-3-(all-trans-polyprenyl)benzene-1,4-diol. S-Adenosyl-L-methionine + 2-Methoxy-6-all-trans-polyprenyl-1,4-benzoquinol <=> S-Adenosyl-L-homocysteine + 5-Methoxy-2-methyl-3-(all-trans-polyprenyl)benzene-1,4-diol (R09737, EC 2.1.1.201). Catalysed by demethylmenaquinone methyltransferase / 2-methoxy-6-polyprenyl-1,4-benzoquinol methylase: KJK41_14310.
  Phylloquinone => Phylloquinol. Phylloquinone + NADH + H+ <=> Phylloquinol + NAD+ (R03816, EC 1.6.5.2). Catalysed by NAD(P)H dehydrogenase (quinone): wrbA (KJK41_06735).
  Menaquinone => Menaquinol. Menaquinone + H+ + NADH <=> Menaquinol + NAD+ (R02964, EC 1.6.5.2). Catalysed by NAD(P)H dehydrogenase (quinone): wrbA.
  3-(4-Hydroxyphenyl)pyruvate => Homogentisate. 3-(4-Hydroxyphenyl)pyruvate + Oxygen <=> Homogentisate + CO2 (R02521, EC 1.13.11.27). Catalysed by 4-hydroxyphenylpyruvate dioxygenase: hppD (KJK41_02325).
  2-Polyprenyl-6-methoxy-1,4-benzoquinone + S-Adenosyl-L-methionine <=> 2-Polyprenyl-3-methyl-6-methoxy-1,4-benzoquinone + S-Adenosyl-L-homocysteine (R08774). Catalysed by demethylmenaquinone methyltransferase / 2-methoxy-6-polyprenyl-1,4-benzoquinol methylase: KJK41_14310.

[Compounds on the reference map, across all species]
L-Tyrosine; 4-Hydroxybenzoate; p-Coumaroyl-CoA; Chorismate; Geranyl diphosphate; Geranylgeranyl diphosphate; Ubiquinol; Ubiquinone; trans-Cinnamate; Homogentisate; 4-Coumarate; Menaquinone; Isochorismate; 3-(4-Hydroxyphenyl)pyruvate; Phylloquinone; alpha-Tocopherol; gamma-Tocopherol; 2-Succinylbenzoate; 4-Hydroxybenzoyl-CoA; 2-Succinylbenzoyl-CoA; Phylloquinol; 1,4-Dihydroxy-2-naphthoate; (R)-3-(4-Hydroxyphenyl)lactate; 4-(beta-D-Glucosyloxy)benzoate; all-trans-Nonaprenyl diphosphate; Phytyl diphosphate; 2-Polyprenylphenol; (1R,6R)-6-Hydroxy-2-succinylcyclohexa-2,4-diene-1-carboxylate; Menaquinol; all-trans-Polyprenyl diphosphate; 4-Hydroxy-3-polyprenylbenzoate; Vitamin K1 epoxide; Spirodilactone; Geranylhydroquinone; 2-Phytyl-1,4-naphthoquinone; delta-Tocopherol; beta-Tocopherol; alpha-Tocotrienol; beta-Tocotrienol; gamma-Tocotrienol; delta-Tocotrienol; 1,4-Dihydroxy-2-naphthoyl-CoA; 2-Methyl-6-phytylquinol; 2,3-Dimethyl-5-phytylquinol; 2-Succinyl-5-enolpyruvyl-6-hydroxy-3-cyclohexene-1-carboxylate; Plastoquinol-9; Futalosine; Dehypoxanthine futalosine; Cyclic dehypoxanthine futalosine; 1,4-Dihydroxy-6-naphthoate; Shikonin; 2-Polyprenyl-6-hydroxyphenol; 2-Polyprenyl-6-methoxyphenol; 3,4-Dihydroxy-5-polyprenylbenzoate; 3-Methoxy-4-hydroxy-5-polyprenylbenzoate; 2-Polyprenyl-3-methyl-6-methoxy-1,4-benzoquinone; 2-Polyprenyl-3-methyl-5-hydroxy-6-methoxy-1,4-benzoquinone; 2-Methyl-6-solanyl-1,4-benzoquinol; Geranyl-hydroxybenzoate; 3''-Hydroxy-geranylhydroquinone; Deoxyshikonin; Dihydroechinofuran; Dihydroshikonofuran; Demethylmenaquinol; 2-Methoxy-6-all-trans-polyprenyl-1,4-benzoquinol; 5-Methoxy-2-methyl-3-(all-trans-polyprenyl)benzene-1,4-diol; 2,3-Epoxymenaquinone; 6-Geranylgeranyl-2-methylbenzene-1,4-diol; 6-Geranylgeranyl-2,3-dimethylbenzene-1,4-diol; 3-[(1-Carboxyvinyl)oxy]benzoate; 6-Amino-6-deoxyfutalosine; Demethylphylloquinol; 3-Demethylubiquinol; 2-Carboxy-1,4-naphthoquinone

[Modules complete in this genome]
  Menaquinone biosynthesis, chorismate (+ polyprenyl-PP) => menaquinol (M00116)

[Related pathways]
  Oxidative phosphorylation; Phenylalanine, tyrosine and tryptophan biosynthesis; Terpenoid backbone biosynthesis
